Acetyl-CoA biosynthesis in Lacibacter luteus

Class: Metabolic intermediate biosynthesis. Proteins placed by automatic annotation (unreviewed entries).

Sub-pathway: acetyl-CoA from acetate
Step 1 of 2: acetate kinase (EC 2.7.2.1). Genes: ackA (ESA94_02935, A0A4Q1CLV7)
  acetate + ATP = acetyl phosphate + ADP [RHEA:11352]
Step 2 of 2: phosphate acetyltransferase (EC 2.3.1.8). Genes: ESA94_02930 (A0A4Q1CMM9)
  acetyl-CoA + phosphate = acetyl phosphate + CoA [RHEA:19521]
